Lipoprotein biosynthesis (signal peptide cleavage) in Yersinia thracica

Class: Protein modification. Proteins placed by automatic annotation (unreviewed entries).

Other members. Genes: lspA (ERS008472_01732, A0A0T9PB32)
